Pathway: Styrene degradation - Actinoalloteichus sp. GBA129-24
KEGG pathway acti00643
Organism: Actinoalloteichus sp. GBA129-24 (Prokaryotes > Bacteria > Actinomycetota > Actinoalloteichus)
The steps and any description are KEGG's general ones. This genome's genes are matched to them by orthology.
Class: Metabolism > Xenobiotics biodegradation and metabolism

## Reactions
- Homogentisate => 4-Maleylacetoacetate. Homogentisate + Oxygen <=> 4-Maleylacetoacetate (R02519, EC 1.13.11.5). Catalysed by homogentisate 1,2-dioxygenase: UA75_00530.
- 4-Fumarylacetoacetate => Fumarate + Acetoacetate. Acetoacetate + Fumarate <=> 4-Fumarylacetoacetate + H2O (R01364, EC 3.7.1.2). Catalysed by fumarylacetoacetase: UA75_00540.
- Acrylamide => Acrylic acid. Acrylic acid + Ammonia <=> Acrylamide + H2O (R05551, EC 3.5.1.4). Catalysed by amidase: UA75_10280.
- 2-Phenylacetamide => Phenylacetic acid. 2-Phenylacetamide + H2O <=> Phenylacetic acid + Ammonia (R02540, EC 3.5.1.4). Catalysed by amidase: UA75_10280.
